# RNA biosynthesis > transcriptional regulation > transcription factor (OFP)

Organism: Malus domestica
Source: MapMan bin assignment (PLAZA 5.0)

Genes assigned to this bin (25):
MD10G1327500 MD14G1035600 MD05G1352900 MD02G1151100 MD14G1035700 MD03G1262500 MD10G1274500 MD00G1157000 MD07G1061900 MD08G1033900 MD11G1172500 MD15G1030700 MD17G1194900 MD15G1184600 MD11G1283200 MD00G1007900 MD04G1172500 MD02G1258900 MD12G1185700 MD07G1061800 MD11G1055200 MD03G1152300 MD13G1193900 MD12G1034200 MD03G1053600

Identifier: 15.5.35
Parent bin: RNA biosynthesis > transcriptional regulation
